Pathway: Pyruvate metabolism - Mycoplasma capricolum subsp. capripneumoniae F38
KEGG pathway mcap00620
Organism: Mycoplasma capricolum subsp. capripneumoniae F38 (Prokaryotes > Bacteria > Mycoplasmatota > Mycoplasma)
Genes are placed on KEGG's reference pathway by orthology. The organism may not use every step.
Class: Metabolism > Carbohydrate metabolism

Pyruvate oxidation, pyruvate => acetyl-CoA (module M00307, complete in this genome)
1. Pyruvate + Thiamin diphosphate => 2-(alpha-Hydroxyethyl)thiamine diphosphate. Pyruvate + Thiamin diphosphate <=> 2-(alpha-Hydroxyethyl)thiamine diphosphate + CO2 (R00014, EC 1.2.4.1). Catalysed by pyruvate dehydrogenase E1 component subunit alpha: pdhA (MCCPF38_00283); pyruvate dehydrogenase E1 component subunit beta: pdhB (MCCPF38_00284).
2. 2-(alpha-Hydroxyethyl)thiamine diphosphate + Enzyme N6-(lipoyl)lysine <=> [Dihydrolipoyllysine-residue acetyltransferase] S-acetyldihydrolipoyllysine + Thiamin diphosphate (R03270, EC 1.2.4.1). Catalysed by pyruvate dehydrogenase E1 component subunit alpha: pdhA; pyruvate dehydrogenase E1 component subunit beta: pdhB.
3. [Dihydrolipoyllysine-residue acetyltransferase] S-acetyldihydrolipoyllysine <=> Acetyl-CoA + Enzyme N6-(dihydrolipoyl)lysine. Acetyl-CoA + Enzyme N6-(dihydrolipoyl)lysine <=> CoA + [Dihydrolipoyllysine-residue acetyltransferase] S-acetyldihydrolipoyllysine (R02569, EC 2.3.1.12). Catalysed by pyruvate dehydrogenase E2 component (dihydrolipoyllysine-residue acetyltransferase): pdhC (MCCPF38_00285).
Alternative to steps 1-3: Pyruvate => Acetyl-CoA. Pyruvate + CoA + NAD+ <=> Acetyl-CoA + CO2 + NADH + H+ (R00209, EC 1.2.1.104). Catalysed by pyruvate dehydrogenase E1 component subunit alpha: pdhA; pyruvate dehydrogenase E1 component subunit beta: pdhB; dihydrolipoyl dehydrogenase: pdhD (MCCPF38_00286), lpd (MCCPF38_00518); pyruvate dehydrogenase E2 component (dihydrolipoyllysine-residue acetyltransferase): pdhC.
4. Enzyme N6-(dihydrolipoyl)lysine <=> Enzyme N6-(lipoyl)lysine. Enzyme N6-(dihydrolipoyl)lysine + NAD+ <=> Enzyme N6-(lipoyl)lysine + NADH + H+ (R07618, EC 1.8.1.4). Catalysed by dihydrolipoyl dehydrogenase: pdhD, lpd.

Phosphate acetyltransferase-acetate kinase pathway, acetyl-CoA => acetate (module M00579, complete in this genome)
1. Acetyl-CoA <=> Acetyl phosphate. Acetyl-CoA + Orthophosphate <=> CoA + Acetyl phosphate (R00230, EC 2.3.1.8). Catalysed by phosphate acetyltransferase: pta (MCCPF38_00287).
2. Acetyl phosphate <=> Acetate. ATP + Acetate <=> ADP + Acetyl phosphate (R00315, EC 2.7.2.1). Catalysed by acetate kinase: ackA (MCCPF38_00288).

Further reactions
Phosphoenolpyruvate => Pyruvate. ATP + Pyruvate <=> ADP + Phosphoenolpyruvate (R00200, EC 2.7.1.40). Catalysed by pyruvate kinase: pykF (MCCPF38_00278).
Phosphoenolpyruvate => Pyruvate. Nucleoside triphosphate + Pyruvate <=> NDP + Phosphoenolpyruvate (R02320, EC 2.7.1.40). Catalysed by pyruvate kinase: pykF.
(S)-Lactate <=> Pyruvate. (S)-Lactate + NAD+ <=> Pyruvate + NADH + H+ (R00703, EC 1.1.1.27). Catalysed by L-lactate dehydrogenase: ldh (MCCPF38_00531).

Modules complete in this genome
Phosphate acetyltransferase-acetate kinase pathway, acetyl-CoA => acetate (M00579)
Pyruvate oxidation, pyruvate => acetyl-CoA (M00307)
